Pathway: Tyrosine metabolism - Brevibacterium casei
KEGG pathway bcau00350
Organism: Brevibacterium casei (Prokaryotes > Bacteria > Actinomycetota > Brevibacterium)
The steps and any description are KEGG's general ones. This genome's genes are matched to them by orthology.
Only part of this genome's gene assignments is listed here.
Class: Metabolism > Amino acid metabolism

## Reactions
* 2-Hydroxy-5-carboxymethylmuconate semialdehyde <=> 5-Carboxymethyl-2-hydroxymuconate. 2-Hydroxy-5-carboxymethylmuconate semialdehyde + NAD+ + H2O <=> 5-Carboxymethyl-2-hydroxymuconate + NADH + H+ (R04418, EC 1.2.1.60). Catalysed by 5-carboxymethyl-2-hydroxymuconic-semialdehyde dehydrogenase: hpaE (I6G59_07125).
* 2,4-Dihydroxyhept-2-enedioate => Succinate semialdehyde. Succinate semialdehyde + Pyruvate <=> 2,4-Dihydroxyhept-2-enedioate (R01647, EC 4.1.2.52). Catalysed by 4-hydroxy-2-oxoheptanedioate aldolase: I6G59_07140.
* Succinate semialdehyde => Succinate. Succinate semialdehyde + NAD+ + H2O <=> Succinate + NADH + H+ (R00713, EC 1.2.1.16). Catalysed by succinate-semialdehyde dehydrogenase / glutarate-semialdehyde dehydrogenase: I6G59_03655, I6G59_03935.
* Succinate semialdehyde => Succinate. Succinate semialdehyde + NADP+ + H2O <=> Succinate + NADPH + H+ (R00714, EC 1.2.1.16, 1.2.1.79). Catalysed by succinate-semialdehyde dehydrogenase / glutarate-semialdehyde dehydrogenase: I6G59_03655, I6G59_03935.
* 3,4-Dihydroxyphenylethyleneglycol <=> 3,4-Dihydroxymandelaldehyde. 3,4-Dihydroxyphenylethyleneglycol + NAD+ <=> 3,4-Dihydroxymandelaldehyde + NADH + H+ (R04880, EC 1.1.1.1). Catalysed by alcohol dehydrogenase: I6G59_15650; S-(hydroxymethyl)glutathione dehydrogenase / alcohol dehydrogenase: I6G59_05235; alcohol dehydrogenase, propanol-preferring: adhP (I6G59_08745).
